Lipoprotein biosynthesis (N-acyl transfer) in Halopseudomonas pachastrellae

Class: Protein modification. Proteins placed by automatic annotation (unreviewed entries).

Member: apolipoprotein N-acyltransferase (EC 2.3.1.269). Genes: lnt (BXT89_05960, A0A1S8DIP1), lnt (BXT89_00775, A0A1S8DKD9)
  N-terminal S-1,2-diacyl-sn-glyceryl-L-cysteinyl-[lipoprotein] + a glycerophospholipid = N-acyl-S-1,2-diacyl-sn-glyceryl-L-cysteinyl-[lipoprotein] + a 2-acyl-sn-glycero-3-phospholipid + H(+) [RHEA:48228]
